Lacticaseibacillus paracasei subsp. paracasei 8700:2

Carbohydrate-active enzymes of this genome, by CAZy family (locus or protein name [GenBank protein]).
Taxonomy ID: 537973
Lineage: cellular organisms; Bacteria; Bacillati; Bacillota; Bacilli; Lactobacillales; Lactobacillaceae; Lacticaseibacillus; Lacticaseibacillus paracasei; Lacticaseibacillus paracasei subsp. paracasei
Glycoside Hydrolases (GH) in 44 proteins; GlycosylTransferases (GT) in 34 proteins; Polysaccharide Lyases (PL) in 2 proteins; Carbohydrate Esterases (CE) in 3 proteins; Carbohydrate-Binding Modules (CBM) in 6 proteins

GH1
  LBPG_02632 [EEQ67183.1]
  LBPG_02103 [EEQ66654.1]
  LBPG_01234 [EEQ65785.1]
  LBPG_01624 [EEQ66175.1]
  LBPG_01052 [EEQ65603.1]
  LBPG_04228 [AGT63745.1]
GH2
  LBPG_02548 [EEQ67099.1]
GH3
  LBPG_04264 [AGT63777.1]
  LBPG_02765 [EEQ67316.2]
GH4
  LBPG_01274 [EEQ65825.1]
GH13
  LBPG_00153 [EEQ64704.1]
  LBPG_02689 [EEQ67240.1]
  LBPG_01248 [EEQ65799.1]
  LBPG_01951 [EEQ66502.1]
  LBPG_00158 [EEQ64709.1]
  LBPG_02594 [EEQ67145.2]
  LBPG_02022 [EEQ66573.1]
GH20
  LBPG_02454 [EEQ67005.1]
GH25
  LBPG_00740 [EEQ65291.1]
  LBPG_02575 [EEQ67126.1]
  LBPG_01926 [EEQ66477.1]
GH25+CBM50
  LBPG_00060 [EEQ64611.2]
GH25+CBM50+CBM50
  LBPG_00810 [EEQ65361.2]
  LBPG_00250 [EEQ64801.2]
GH29
  LBPG_01347 [EEQ65898.1]
  LBPG_01089 [EEQ65640.2]
GH31
  LBPG_02592 [EEQ67143.1]
GH32
  LBPG_02024 [EEQ66575.1]
  LBPG_02559 [EEQ67110.2]
GH35
  LBPG_02459 [EEQ67010.1]
GH36
  LBPG_00778 [EEQ65329.2]
  LBPG_02001 [EEQ66552.1]
GH38
  LBPG_01237 [EEQ65788.2]
  LBPG_01622 [EEQ66173.1]
GH65
  LBPG_00155 [EEQ64706.1]
GH73
  LBPG_00703 [EEQ65254.1]
GH88
  LBPG_01258 [EEQ65809.1]
GH125
  LBPG_01236 [EEQ65787.1]
GH136
  LBPG_01250 [EEQ65801.2]
GH170
  LBPG_01420 [EEQ65971.1]
  LBPG_01997 [EEQ66548.1]
GHnc
  LBPG_00812 [EEQ65363.1]
GT2
  LBPG_00722 [EEQ65273.2]
  LBPG_01934 [EEQ66485.1]
  LBPG_01929 [EEQ66480.2]
  LBPG_00710 [EEQ65261.1]
  LBPG_01812 [EEQ66363.1]
  LBPG_01268 [EEQ65819.1]
  LBPG_02729 [EEQ67280.2]
  LBPG_01923 [EEQ66474.1]
  LBPG_04225 (short fragment) [AGT63742.1]
  LBPG_02774 [EEQ67325.1]
  LBPG_01970 [EEQ66521.2]
  LBPG_01973 [EEQ66524.2]
GT4
  LBPG_02973 [EEQ67524.1]
  LBPG_01922 [EEQ66473.1]
  LBPG_00062 [EEQ64613.1]
  LBPG_01464 [EEQ66015.1]
  LBPG_00061 [EEQ64612.1]
  LBPG_02972 [EEQ67523.1]
  LBPG_00684 [EEQ65235.1]
  LBPG_01971 [EEQ66522.1]
  LBPG_01975 [EEQ66526.2]
GT5
  LBPG_01953 [EEQ66504.1]
GT8
  LBPG_00781 [EEQ65332.1]
  LBPG_00780 [EEQ65331.1]
GT28
  LBPG_00555 [EEQ65106.1]
GT32
  LBPG_01933 [EEQ66484.2]
GT35
  LBPG_01952 [EEQ66503.1]
GT51
  LBPG_01003 [EEQ65554.1]
  LBPG_00350 [EEQ64901.1]
  LBPG_02874 [EEQ67425.2]
GT119
  LBPG_00513 [EEQ65064.2]
  LBPG_00645 [EEQ65196.1]
GT122
  LBPG_01918 [EEQ66469.1]
  LBPG_01972 [EEQ66523.1]
PL8
  LBPG_01276 [EEQ65827.1]
PL12
  LBPG_01252 [EEQ65803.1]
CE4
  LBPG_03083 [AGT63668.1]
CE9
  LBPG_01080 [EEQ65631.1]
  LBPG_02458 [EEQ67009.1]
CBM34+GH13
  LBPG_00154 [EEQ64705.1]
CBM48+GH13
  LBPG_01956 [EEQ66507.2]
CBM50
  LBPG_00459 [EEQ65010.1]